A KEGG organism pathway
Organism: Candidatus Portiera aleyrodidarum BT-B-HRs (Prokaryotes > Bacteria > other Gammaproteobacteria > Portiera)
The steps and any description are KEGG's general ones. This genome's genes are matched to them by orthology.

## Reactions
alpha-D-Glucose => alpha-D-Glucose 6-phosphate. ATP + alpha-D-Glucose <=> ADP + alpha-D-Glucose 6-phosphate (R01786, EC 2.7.1.2). Catalysed by glucokinase: glk (B186_212).

The pathway described above: Amino sugar and nucleotide sugar metabolism - Candidatus Portiera aleyrodidarum BT-B-HRs
KEGG pathway ple00520
Class: Metabolism > Glycan biosynthesis and metabolism
